Organism: Knoellia subterranea KCTC 19937. Proteins placed by automatic annotation (unreviewed entries).

Sub-pathway: UMP from uracil
Step 1 of 1: uracil phosphoribosyltransferase (EC 2.4.2.9). Genes: upp (N803_15690, A0A0A0JIM8)
  UMP + diphosphate = 5-phospho-alpha-D-ribose 1-diphosphate + uracil [RHEA:13017]

Pathway: UMP biosynthesis via salvage pathway (pyrimidine metabolism) in Knoellia subterranea KCTC 19937.
